# Protein translocation > chloroplast > inner envelope Sec2 post-import insertion system > component SecY2

Organism: Calamus simplicifolius
Source: MapMan bin assignment (PLAZA 5.0)

Genes assigned to this bin (1):
- CALSI_Maker00041627

Identifier: 23.1.4.2
Parent bin: Protein translocation > chloroplast > inner envelope Sec2 post-import insertion system
